# Nucleotide metabolism > purines > phosphotransfers > guanylate kinase

Organism: Physcomitrium patens
Source: MapMan bin assignment (MapMan store resource 542)

Genes assigned to this bin (7):
- pp3c10_16780v3.1
- pp3c12_17390v3.1
- pp3c3_19590v3.1
- pp3c4_12390v3.1
- pp3c4_22430v3.1
- pp3c7_19190v3.1
- pp3s46_30v3.1

Identifier: 6.1.4.2
Parent bin: Nucleotide metabolism > purines > phosphotransfers
